# Protein homeostasis > ubiquitin-proteasome system > ubiquitin-fold protein deconjugation > ubiquitin deconjugation > UBP deubiquitinase activities > deubiquitinase (UBP6-7)

Organism: Lotus japonicus
Source: MapMan bin assignment (PLAZA 5.0)

Genes assigned to this bin (1):
- Lj3g0023335

Identifier: 19.2.3.1.1.4
Parent bin: Protein homeostasis > ubiquitin-proteasome system > ubiquitin-fold protein deconjugation > ubiquitin deconjugation > UBP deubiquitinase activities
